EMBL GEMs Bacillus acidiceler DSM 18954: Membrane Lipid Metabolism
Organism: Bacillus acidiceler DSM 18954
46 reactions and 21 genes.
The model file names no subsystems; reactions are grouped by the subsystem or pathway that their identifiers have in BiGG, VMH, KEGG or MetaCyc, so a group may be only a fragment of its pathway.

1. Acetyl-CoA acyltransferase (hexadecanoyl-CoA), (r) (ACACT8r)
   3-Oxooctadecanoyl-CoA + CoA <-> Acetyl-CoA + Palmitoyl-CoA (n-C16:0CoA)  (cytosol)
   Genes: B6K90_RS18845

2. Acetyl-CoA C-acetyltransferase (ACACT1r), EC 2.3.1.9
   2 Acetyl-CoA <-> Acetoacetyl-CoA + CoA  (cytosol)
   Genes: B6K90_RS06325 or B6K90_RS07675 or B6K90_RS09885 or B6K90_RS18845

3. Acetyl-CoA C-acyltransferase (butanoyl-CoA) (r) (ACACT2r), EC 2.3.1.9
   Acetyl-CoA + Butanoyl-CoA <-> 3-Oxohexanoyl-CoA + CoA  (cytosol)
   Genes: B6K90_RS06325 or B6K90_RS07675 or B6K90_RS18845 or B6K90_RS19910

4. 3-hydroxyacyl-CoA dehydrogenase (3-oxohexanoyl-CoA) (HACD2), EC 1.1.1.35
   3-Oxohexanoyl-CoA + H+ + NADH <-> (S)-3-Hydroxyhexanoyl-CoA + NAD+  (cytosol)
   Genes: B6K90_RS19905

5. 3-hydroxyacyl-CoA dehydratase (3-hydroxyhexanoyl-CoA) (ECOAH2), EC 4.2.1.74
   (S)-3-Hydroxyhexanoyl-CoA <-> H2O + Trans-Hex-2-enoyl-CoA  (cytosol)
   Genes: B6K90_RS04700 or B6K90_RS06865 or B6K90_RS08900 or WP_088014434.1

6. Acyl-CoA dehydrogenase (hexanoyl-CoA) (ACOAD2f), EC 1.3.99.3
   FAD + Hexanoyl-CoA (n-C6:0CoA) <-> FADH2 + Trans-Hex-2-enoyl-CoA  (cytosol)
   Genes: B6K90_RS04710 or B6K90_RS06750 or B6K90_RS18020

7. 3-hydroxyacyl-CoA dehydrogenase (3-oxohexanoyl-CoA) (HACD2i), EC 1.1.1.35
   (S)-3-Hydroxyhexanoyl-CoA + NAD+ -> 3-Oxohexanoyl-CoA + H+ + NADH  (cytosol)
   Genes: B6K90_RS05415

8. Acetyl-CoA C-acyltransferase (hexanoyl-CoA) (r) (ACACT3r), EC 2.3.1.9
   Acetyl-CoA + Hexanoyl-CoA (n-C6:0CoA) <-> 3-Oxooctanoyl-CoA + CoA  (cytosol)
   Genes: B6K90_RS06325 or B6K90_RS18845 or B6K90_RS19910

9. 3-hydroxyacyl-CoA dehydrogenase (3-oxooctanoyl-CoA) (HACD3), EC 1.1.1.35
   3-Oxooctanoyl-CoA + H+ + NADH <-> (S)-3-Hydroxyoctanoyl-CoA + NAD+  (cytosol)
   Genes: B6K90_RS19905

10. 3-hydroxyacyl-CoA dehydratase (3-hydroxyoctanoyl-CoA) (ECOAH3), EC 4.2.1.74
   (S)-3-Hydroxyoctanoyl-CoA <-> H2O + Trans-Oct-2-enoyl-CoA  (cytosol)
   Genes: B6K90_RS04700 or B6K90_RS06865 or B6K90_RS08900 or WP_088014434.1

11. Acyl-CoA dehydrogenase (octanoyl-CoA) (ACOAD3f), EC 1.3.99.3
   FAD + Octanoyl-CoA (n-C8:0CoA) <-> FADH2 + Trans-Oct-2-enoyl-CoA  (cytosol)
   Genes: B6K90_RS04710 or B6K90_RS06750 or B6K90_RS18020

12. 3-hydroxyacyl-CoA dehydrogenase (3-oxooctanoyl-CoA) (HACD3i), EC 1.1.1.35
   (S)-3-Hydroxyoctanoyl-CoA + NAD+ -> 3-Oxooctanoyl-CoA + H+ + NADH  (cytosol)
   Genes: B6K90_RS05415

13. Acetyl-CoA C-acyltransferase (octanoyl-CoA) (r) (ACACT4r), EC 2.3.1.9
   Acetyl-CoA + Octanoyl-CoA (n-C8:0CoA) <-> 3-Oxodecanoyl-CoA + CoA  (cytosol)
   Genes: B6K90_RS06325 or B6K90_RS18845 or B6K90_RS19910

14. 3-hydroxyacyl-CoA dehydrogenase (3-oxodecanoyl-CoA) (HACD4), EC 1.1.1.35
   3-Oxodecanoyl-CoA + H+ + NADH <-> (S)-3-Hydroxydecanoyl-CoA + NAD+  (cytosol)
   Genes: B6K90_RS19905

15. 3-hydroxyacyl-CoA dehydratase (3-hydroxydecanoyl-CoA) (ECOAH4), EC 4.2.1.74
   (S)-3-Hydroxydecanoyl-CoA <-> Trans-Dec-2-enoyl-CoA + H2O  (cytosol)
   Genes: B6K90_RS04700 or B6K90_RS06865 or B6K90_RS08900 or WP_088014434.1

16. Acyl-CoA dehydrogenase (decanoyl-CoA) (ACOAD4f), EC 1.3.99.3
   Decanoyl-CoA (n-C10:0CoA) + FAD <-> Trans-Dec-2-enoyl-CoA + FADH2  (cytosol)
   Genes: B6K90_RS04710 or B6K90_RS06750 or B6K90_RS18020

17. 3-hydroxyacyl-CoA dehydrogenase (3-oxodecanoyl-CoA) (HACD4i), EC 1.1.1.35
   (S)-3-Hydroxydecanoyl-CoA + NAD+ -> 3-Oxodecanoyl-CoA + H+ + NADH  (cytosol)
   Genes: B6K90_RS05415

18. Acetyl-CoA C-acyltransferase (dodecanoyl-CoA) (r) (ACACT6r), EC 2.3.1.9
   Acetyl-CoA + Dodecanoyl-CoA (n-C12:0CoA) <-> 3-Oxotetradecanoyl-CoA + CoA  (cytosol)
   Genes: B6K90_RS06325 or B6K90_RS18845

19. 3-hydroxyacyl-CoA dehydrogenase (3-oxotetradecanoyl-CoA) (HACD6), EC 1.1.1.35
   3-Oxotetradecanoyl-CoA + H+ + NADH <-> (S)-3-Hydroxytetradecanoyl-CoA + NAD+  (cytosol)
   Genes: B6K90_RS19905

20. 3-hydroxyacyl-CoA dehydratase (3-hydroxytetradecanoyl-CoA) (ECOAH6), EC 4.2.1.74
   (S)-3-Hydroxytetradecanoyl-CoA <-> H2O + Trans-Tetradec-2-enoyl-CoA  (cytosol)
   Genes: B6K90_RS04700 or B6K90_RS06865 or B6K90_RS08900 or WP_088014434.1

21. Acyl-CoA dehydrogenase (tetradecanoyl-CoA) (ACOAD6f), EC 1.3.99.3
   FAD + Tetradecanoyl-CoA (n-C14:0CoA) <-> FADH2 + Trans-Tetradec-2-enoyl-CoA  (cytosol)
   Genes: B6K90_RS04710 or B6K90_RS06750 or B6K90_RS18020

22. 3-cis-2-trans-enoyl-CoA isomerase (CTECOAI6), EC 5.3.3.8
   Tetradecenoyl-CoA (n-C14:1CoA) <-> Trans-Tetradec-2-enoyl-CoA  (cytosol)
   Genes: B6K90_RS04700 or B6K90_RS06865

23. 3-hydroxyacyl-CoA dehydrogenase (3-oxotetradecanoyl-CoA) (HACD6i), EC 1.1.1.35
   (S)-3-Hydroxytetradecanoyl-CoA + NAD+ -> 3-Oxotetradecanoyl-CoA + H+ + NADH  (cytosol)
   Genes: B6K90_RS05415

24. Acetyl-CoA C-acyltransferase (tetradecanoyl-CoA) (r) (ACACT7r), EC 2.3.1.9
   Acetyl-CoA + Tetradecanoyl-CoA (n-C14:0CoA) <-> 3-Oxohexadecanoyl-CoA + CoA  (cytosol)
   Genes: B6K90_RS06325 or B6K90_RS18845 or B6K90_RS19910

25. 3-hydroxyacyl-CoA dehydrogenase (3-oxohexadecanoyl-CoA) (HACD7), EC 1.1.1.35
   3-Oxohexadecanoyl-CoA + H+ + NADH <-> (S)-3-Hydroxyhexadecanoyl-CoA + NAD+  (cytosol)
   Genes: B6K90_RS19905

26. 3-hydroxyacyl-CoA dehydratase (3-hydroxyhexadecanoyl-CoA) (ECOAH7), EC 4.2.1.74
   (S)-3-Hydroxyhexadecanoyl-CoA <-> H2O + Trans-Hexadec-2-enoyl-CoA  (cytosol)
   Genes: B6K90_RS04700 or B6K90_RS06865 or B6K90_RS08900 or WP_088014434.1

27. Acyl-CoA dehydrogenase (hexadecanoyl-CoA) (ACOAD7f), EC 1.3.99.3
   FAD + Palmitoyl-CoA (n-C16:0CoA) <-> FADH2 + Trans-Hexadec-2-enoyl-CoA  (cytosol)
   Genes: B6K90_RS04710 or B6K90_RS06750 or B6K90_RS18020

28. 3-cis-2-trans-enoyl-CoA isomerase (CTECOAI7), EC 5.3.3.8
   Hexadecenoyl-CoA (n-C16:1CoA) <-> Trans-Hexadec-2-enoyl-CoA  (cytosol)
   Genes: B6K90_RS04700 or B6K90_RS06865

29. 3-hydroxyacyl-CoA dehydrogenase (3-oxohexadecanoyl-CoA) (HACD7i), EC 1.1.1.35
   (S)-3-Hydroxyhexadecanoyl-CoA + NAD+ -> 3-Oxohexadecanoyl-CoA + H+ + NADH  (cytosol)
   Genes: B6K90_RS05415

30. Acetyl-CoA carboxylase (ACCOAC), EC 6.4.1.2
   Acetyl-CoA + ATP + Bicarbonate -> ADP + H+ + Malonyl-CoA + Phosphate  (cytosol)
   Genes: B6K90_RS00920 and accC and accB and WP_088013439.1 and accD

31. Malonyl-CoA-ACP transacylase (MCOATA), EC 2.3.1.86
   Acyl carrier protein + Malonyl-CoA <-> CoA + Malonyl-[acyl-carrier protein]  (cytosol)

32. Beta-ketoacyl-ACP synthase (KAS14), EC 2.3.1.86
   Acetyl-ACP + H+ + Malonyl-[acyl-carrier protein] -> Acyl carrier protein + Acetoacetyl-ACP + CO2  (cytosol)
   Genes: B6K90_RS00760 or fabF

33. Acetyl-CoA ACP transacylase (ACOATA), EC 2.3.1.86
   Acyl carrier protein + Acetyl-CoA <-> Acetyl-ACP + CoA  (cytosol)
   Genes: B6K90_RS00760

34. Beta-ketoacyl-ACP synthase (2) (KAS15), EC 2.3.1.180
   Acetyl-CoA + H+ + Malonyl-[acyl-carrier protein] -> Acetoacetyl-ACP + CO2 + CoA  (cytosol)
   Genes: B6K90_RS00760

35. Malonyl-ACP decarboxylase (MACPD), EC 4.1.1.87
   H+ + Malonyl-[acyl-carrier protein] -> Acetyl-ACP + CO2  (cytosol)
   Genes: B6K90_RS00760 or fabF

36. Acyl-CoA dehydrogenase (butanoyl-CoA) (ACOAD1f), EC 1.3.99.3
   Butanoyl-CoA + FAD <-> Crotonoyl-CoA + FADH2  (cytosol)
   Genes: B6K90_RS04710 or B6K90_RS06750 or B6K90_RS18020

37. 3-hydroxyacyl-CoA dehydratase (3-hydroxybutanoyl-CoA) (ECOAH1), EC 4.2.1.55
   (S)-3-Hydroxybutanoyl-CoA <-> Crotonoyl-CoA + H2O  (cytosol)
   Genes: B6K90_RS04700 or B6K90_RS06865 or B6K90_RS08900

38. Acyl-CoA dehydrogenase (dodecanoyl-CoA) (ACOAD5f), EC 1.3.99.3
   Dodecanoyl-CoA (n-C12:0CoA) + FAD -> Trans-Dodec-2-enoyl-CoA + FADH2  (cytosol)
   Genes: B6K90_RS04710 or B6K90_RS06750 or B6K90_RS18020

39. 3-hydroxyacyl-CoA dehydratase (3-hydroxydodecanoyl-CoA) (ECOAH5), EC 4.2.1.74
   (S)-3-Hydroxydodecanoyl-CoA <-> Trans-Dodec-2-enoyl-CoA + H2O  (cytosol)
   Genes: B6K90_RS04700 or B6K90_RS06865

40. Acyl-CoA dehydrogenase (octadecanoyl-CoA) (ACOAD8f)
   FAD + Stearoyl-CoA (n-C18:0CoA) <-> FADH2 + Trans-Octadec-2-enoyl-CoA  (cytosol)
   Genes: B6K90_RS04710 or B6K90_RS06750 or B6K90_RS18020

41. 3-cis-2-trans-enoyl-CoA isomerase (CTECOAI8), EC 5.3.3.8
   Octadecenoyl-CoA (n-C18:1CoA) <-> Trans-Octadec-2-enoyl-CoA  (cytosol)
   Genes: B6K90_RS04700 or B6K90_RS06865

42. 3-hydroxyacyl-CoA dehydratase (3-hydroxyoctadecanoyl-CoA) (ECOAH8), EC 4.2.1.134
   (S)-3-Hydroxyoctadecanoyl-CoA <-> H2O + Trans-Octadec-2-enoyl-CoA  (cytosol)
   Genes: B6K90_RS04700 or B6K90_RS06865

43. 3-hydroxyacyl-CoA dehydrogenase (acetoacetyl-CoA) (HACD1i), EC 1.1.1.35
   (S)-3-Hydroxybutanoyl-CoA + NAD+ -> Acetoacetyl-CoA + H+ + NADH  (cytosol)
   Genes: B6K90_RS05415

44. Acetyl-CoA C-acyltransferase (decanoyl-CoA) (r) (ACACT5r), EC 2.3.1.9
   3-Oxododecanoyl-CoA + CoA -> Acetyl-CoA + Decanoyl-CoA (n-C10:0CoA)  (cytosol)
   Genes: B6K90_RS06325 or B6K90_RS18845

45. 3-hydroxyacyl-CoA dehydrogenase (3-oxododecanoyl-CoA) (HACD5), EC 1.1.1.35
   3-Oxododecanoyl-CoA + H+ + NADH <-> (S)-3-Hydroxydodecanoyl-CoA + NAD+  (cytosol)
   Genes: B6K90_RS19905

46. 3-hydroxyacyl-CoA dehydrogenase (3-oxododecanoyl-CoA) (HACD5i), EC 1.1.1.35
   (S)-3-Hydroxydodecanoyl-CoA + NAD+ -> 3-Oxododecanoyl-CoA + H+ + NADH  (cytosol)
   Genes: B6K90_RS05415